Pathway: Arginine and proline metabolism - Ectopseudomonas oleovorans
KEGG pathway ppse00330
Organism: Ectopseudomonas oleovorans (Prokaryotes > Bacteria > other Gammaproteobacteria > Ectopseudomonas)
Derived from the reference map by orthology, which does not show that the pathway is active here.
Class: Metabolism > Amino acid metabolism

[Arginine succinyltransferase pathway, arginine => glutamate (module M00879, complete in this genome)]
(1) L-Arginine => N2-Succinyl-L-arginine. Succinyl-CoA + L-Arginine <=> CoA + N2-Succinyl-L-arginine (R00832, EC 2.3.1.109). Catalysed by arginine N-succinyltransferase: astA1 (BN5_1491), astA3 (BN5_1492).
(2) N2-Succinyl-L-arginine => N2-Succinyl-L-ornithine. N2-Succinyl-L-arginine + 2 H2O <=> N2-Succinyl-L-ornithine + CO2 + 2 Ammonia (R04189, EC 3.5.3.23). Catalysed by succinylarginine dihydrolase: astB (BN5_1494).
(3) N2-Succinyl-L-ornithine => N-Succinyl-L-glutamate 5-semialdehyde. N2-Succinyl-L-ornithine + 2-Oxoglutarate <=> N-Succinyl-L-glutamate 5-semialdehyde + L-Glutamate (R04217, EC 2.6.1.81). Catalysed by succinylornithine aminotransferase: argD3 (BN5_1906), argD1 (BN5_1490).
(4) N-Succinyl-L-glutamate 5-semialdehyde => N-Succinyl-L-glutamate. N-Succinyl-L-glutamate 5-semialdehyde + NAD+ + H2O <=> N-Succinyl-L-glutamate + NADH + H+ (R05049, EC 1.2.1.71). Catalysed by succinylglutamic semialdehyde dehydrogenase: astD (BN5_1493).
(5) N-Succinyl-L-glutamate => L-Glutamate. N-Succinyl-L-glutamate + H2O <=> L-Glutamate + Succinate (R00411, EC 3.5.1.96). Catalysed by succinylglutamate desuccinylase: astE (BN5_1496).

[Proline biosynthesis, glutamate => proline (module M00015, complete in this genome)]
(1) L-Glutamate => L-Glutamyl 5-phosphate. ATP + L-Glutamate <=> ADP + L-Glutamyl 5-phosphate (R00239, EC 2.7.2.11). Catalysed by glutamate 5-kinase: proB (BN5_0858).
(2) L-Glutamyl 5-phosphate => L-Glutamate 5-semialdehyde. L-Glutamate 5-semialdehyde + Orthophosphate + NADP+ <=> L-Glutamyl 5-phosphate + NADPH + H+ (R03313, EC 1.2.1.41). Catalysed by glutamate-5-semialdehyde dehydrogenase: proA (BN5_3576).
(3) L-Glutamate 5-semialdehyde <=> (S)-1-Pyrroline-5-carboxylate. L-Glutamate 5-semialdehyde <=> (S)-1-Pyrroline-5-carboxylate + H2O (R03314). Non-enzymatic.
(4) (S)-1-Pyrroline-5-carboxylate <=> L-Proline. L-Proline + NADP+ <=> (S)-1-Pyrroline-5-carboxylate + NADPH + H+ (R01251, EC 1.5.1.2). Catalysed by pyrroline-5-carboxylate reductase: proC (BN5_3969).

[Proline degradation, proline => glutamate (module M00970, complete in this genome)]
(1) L-Proline => (S)-1-Pyrroline-5-carboxylate. L-Proline + Quinone <=> (S)-1-Pyrroline-5-carboxylate + Hydroquinone (R01253, EC 1.5.5.2). Catalysed by RHH-type transcriptional regulator, proline utilization regulon repressor / proline dehydrogenase / delta 1-pyrroline-5-carboxylate dehydrogenase: putA (BN5_3329).
(2) (S)-1-Pyrroline-5-carboxylate <=> L-Glutamate 5-semialdehyde. L-Glutamate 5-semialdehyde <=> (S)-1-Pyrroline-5-carboxylate + H2O (R03314). Non-enzymatic.
(3) L-Glutamate 5-semialdehyde => L-Glutamate. L-Glutamate 5-semialdehyde + NADP+ + H2O <=> L-Glutamate + NADPH + H+ (R13148, EC 1.2.1.88). Catalysed by RHH-type transcriptional regulator, proline utilization regulon repressor / proline dehydrogenase / delta 1-pyrroline-5-carboxylate dehydrogenase: putA.

[Polyamine biosynthesis, arginine => agmatine => putrescine => spermidine (module M00133, partly present)]
(1) L-Arginine => Agmatine. L-Arginine <=> Agmatine + CO2 (R00566, EC 4.1.1.19). Catalysed by arginine decarboxylase: adi (BN5_2214); arginine decarboxylase: BN5_0613.
(2) Agmatine => Putrescine. Agmatine + H2O <=> Putrescine + Urea (R01157, EC 3.5.3.11). Catalysed by agmatinase: speB (BN5_3893).
(3) New starting compound: S-Adenosyl-L-methionine => S-Adenosylmethioninamine. Reaction R00178. No gene is listed for this step.
(4) S-Adenosylmethioninamine + Putrescine => Spermidine. Reaction R01920. No gene is listed for this step.

[Further reactions]
* N-Acetylputrescine => N4-Acetylaminobutanal. N-Acetylputrescine + H2O + Oxygen <=> N4-Acetylaminobutanal + Ammonia + Hydrogen peroxide (R04025, EC 1.4.3.4). Catalysed by monoamine oxidase: MaoA_B (BN5_0151).
* gamma-L-Glutamylputrescine => gamma-Glutamyl-gamma-aminobutyraldehyde. gamma-L-Glutamylputrescine + H2O + Oxygen <=> gamma-Glutamyl-gamma-aminobutyraldehyde + Ammonia + Hydrogen peroxide (R07415, EC 1.4.3.-). Catalysed by gamma-glutamylputrescine oxidase: puuB3 (BN5_2331), puuB1 (BN5_2311), BN5_4196, dadA1 (BN5_0161).
* (S)-1-Pyrroline-5-carboxylate <=> L-Proline. L-Proline + NAD+ <=> (S)-1-Pyrroline-5-carboxylate + NADH + H+ (R01248, EC 1.5.1.2). Catalysed by pyrroline-5-carboxylate reductase: proC.
* L-Ornithine => Putrescine. L-Ornithine <=> Putrescine + CO2 (R00670, EC 4.1.1.17). Catalysed by ornithine decarboxylase: speC (BN5_0693).
* 4-Guanidinobutanamide => 4-Guanidinobutanoate. 4-Guanidinobutanamide + H2O <=> 4-Guanidinobutanoate + Ammonia (R03180, EC 3.5.1.4). Catalysed by amidase: gatA3 (BN5_1480).
* 4-Guanidinobutanal => 4-Guanidinobutanoate. 4-Guanidinobutanal + NAD+ + H2O <=> 4-Guanidinobutanoate + NADH + H+ (R03177, EC 1.2.1.54). Catalysed by 4-guanidinobutyraldehyde dehydrogenase / NAD-dependent aldehyde dehydrogenase: BN5_0159.
* Agmatine => N-Carbamoylputrescine. Agmatine + H2O <=> N-Carbamoylputrescine + Ammonia (R01416, EC 3.5.3.12). Catalysed by agmatine deiminase: BN5_0257.
* N-Carbamoylputrescine => Putrescine. N-Carbamoylputrescine + H2O <=> Putrescine + CO2 + Ammonia (R01152, EC 3.5.1.53). Catalysed by N-carbamoylputrescine amidase: aguB (BN5_0258).
* 4-Aminobutyraldehyde => 4-Aminobutanoate. 4-Aminobutyraldehyde + NAD+ + H2O <=> 4-Aminobutanoate + NADH + H+ (R02549, EC 1.2.1.-). Catalysed by 4-guanidinobutyraldehyde dehydrogenase / NAD-dependent aldehyde dehydrogenase: BN5_0159.
* Putrescine => 4-Aminobutyraldehyde. Putrescine + Pyruvate <=> 4-Aminobutyraldehyde + L-Alanine (R08714, EC 2.6.1.113). Catalysed by putrescine---pyruvate transaminase: BN5_0264, BN5_2308.
* Carboxyspermidine => Spermidine. Carboxyspermidine <=> Spermidine + CO2 (R09081, EC 4.1.1.96). Catalysed by carboxynorspermidine decarboxylase: nspC (BN5_0984).
* Creatine => Urea + Sarcosine. Creatine + H2O <=> Sarcosine + Urea (R01566, EC 3.5.3.3). Catalysed by creatinase: pepQ (BN5_0137).
* Creatinine => N-Methylhydantoin. Creatinine + H2O <=> N-Methylhydantoin + Ammonia (R02922, EC 3.5.4.21). Catalysed by cytosine/creatinine deaminase: codA (BN5_2882).
* L-Glutamate 5-semialdehyde => L-Glutamate. L-Glutamate 5-semialdehyde + NAD+ + H2O <=> L-Glutamate + NADH + H+ (R00245, EC 1.2.1.88). Catalysed by RHH-type transcriptional regulator, proline utilization regulon repressor / proline dehydrogenase / delta 1-pyrroline-5-carboxylate dehydrogenase: putA.
* (S)-1-Pyrroline-5-carboxylate => L-Glutamate. (S)-1-Pyrroline-5-carboxylate + NAD+ + 2 H2O <=> L-Glutamate + NADH + H+ (R00707, EC 1.2.1.88). Catalysed by RHH-type transcriptional regulator, proline utilization regulon repressor / proline dehydrogenase / delta 1-pyrroline-5-carboxylate dehydrogenase: putA.
* L-1-Pyrroline-3-hydroxy-5-carboxylate => Hydroxyproline. Hydroxyproline + NAD+ <=> L-1-Pyrroline-3-hydroxy-5-carboxylate + NADH + H+ (R03291, EC 1.5.1.2). Catalysed by pyrroline-5-carboxylate reductase: proC.
* L-1-Pyrroline-3-hydroxy-5-carboxylate => Hydroxyproline. Hydroxyproline + NADP+ <=> L-1-Pyrroline-3-hydroxy-5-carboxylate + NADPH + H+ (R03293, EC 1.5.1.2). Catalysed by pyrroline-5-carboxylate reductase: proC.
* L-4-Hydroxyglutamate semialdehyde => L-erythro-4-Hydroxyglutamate. L-erythro-4-Hydroxyglutamate + NADH + H+ <=> L-4-Hydroxyglutamate semialdehyde + NAD+ + H2O (R05051, EC 1.2.1.88). Catalysed by RHH-type transcriptional regulator, proline utilization regulon repressor / proline dehydrogenase / delta 1-pyrroline-5-carboxylate dehydrogenase: putA.
* L-erythro-4-Hydroxyglutamate => (4R)-4-Hydroxy-2-oxoglutarate. L-erythro-4-Hydroxyglutamate + 2-Oxoglutarate <=> (4R)-4-Hydroxy-2-oxoglutarate + L-Glutamate (R05052, EC 2.6.1.1). Catalysed by aspartate aminotransferase: tyrB1 (BN5_1306).
* L-1-Pyrroline-3-hydroxy-5-carboxylate => L-erythro-4-Hydroxyglutamate. L-1-Pyrroline-3-hydroxy-5-carboxylate + NAD+ + 2 H2O <=> L-erythro-4-Hydroxyglutamate + NADH + H+ (R04444, EC 1.2.1.88). Catalysed by RHH-type transcriptional regulator, proline utilization regulon repressor / proline dehydrogenase / delta 1-pyrroline-5-carboxylate dehydrogenase: putA.
* L-1-Pyrroline-3-hydroxy-5-carboxylate => L-erythro-4-Hydroxyglutamate. L-1-Pyrroline-3-hydroxy-5-carboxylate + NADP+ + 2 H2O <=> L-erythro-4-Hydroxyglutamate + NADPH + H+ (R04445, EC 1.2.1.88). Catalysed by RHH-type transcriptional regulator, proline utilization regulon repressor / proline dehydrogenase / delta 1-pyrroline-5-carboxylate dehydrogenase: putA.
* Peptide => L-Proline. Peptide + H2O <=> L-Proline + Peptide (R00135, EC 3.4.11.5). Catalysed by proline iminopeptidase: pip (BN5_0397).
* Carboxynorspermidine => Norspermidine. Carboxynorspermidine <=> Norspermidine + CO2 (R09082, EC 4.1.1.96). Catalysed by carboxynorspermidine decarboxylase: nspC.

[Modules complete in this genome]
* Proline biosynthesis, glutamate => proline (M00015)
* Arginine succinyltransferase pathway, arginine => glutamate (M00879)
* Proline degradation, proline => glutamate (M00970)
